Protein export - Lactobacillus acidophilus La-14
KEGG pathway lad03060
Organism: Lactobacillus acidophilus La-14 (Prokaryotes > Bacteria > Bacilli > Lactobacillus)
The steps and any description are KEGG's general ones. This genome's genes are matched to them by orthology.
Class: Genetic Information Processing > Folding, sorting and degradation

The protein export is the active transport of proteins from the cytoplasm to the exterior of the cell, or to the periplasmic compartment in Gram-negative bacteria. The sec dependent pathway is the general protein export system that transports newly synthesized proteins into or across the cell membrane. The translocation channel is formed from a conserved trimeric membrane protein complex, called the Sec61/SecY complex. The twin-arginine translocation (Tat) pathway is another protein transport system that transports folded proteins in bacteria, archaea, and chloroplasts. Many Tat systems comprise three functionally different membrane proteins, TatA, TatB, and TatC, but TatA and TatE seem to have overlapping functions, with TatA having by far the more important role.

Genes
- LA14_0307: Preprotein translocase secY subunit [K03076]
- LA14_0354: Preprotein translocase subunit SecE [K03073]
- LA14_0475: Preprotein translocase subunit SecG [K03075]
- LA14_0407: Preprotein translocase subunit YajC [K03210]
- LA14_1517: Inner membrane protein translocase component YidC, OxaA protein [K03217]
- LA14_1965: Inner membrane protein translocase component YidC, short form OxaI-like protein [K03217]
- LA14_0700: Protein export cytoplasm protein SecA ATPase RNA helicase [K03070; EC 7.4.2.8]
- LA14_1293: Signal recognition particle, subunit Ffh SRP54 [K03106; EC 3.6.5.4]
- LA14_1298: Signal recognition particle receptor protein FtsY [K03110]
- LA14_1191: Signal peptidase I [K03100; EC 3.4.21.89]
- LA14_1900: Signal peptidase I [K03100; EC 3.4.21.89]
- LA14_1163: Lipoprotein signal peptidase [K03101; EC 3.4.23.36]
